One subsystem of EMBL GEMs Corynebacterium aquilae DSM 44791 S 613, a genome-scale metabolic model of Corynebacterium aquilae DSM 44791 S 613: 8 reactions and 6 genes.
The model file names no subsystems; reactions are grouped by the subsystem or pathway that their identifiers have in BiGG, VMH, KEGG or MetaCyc, so a group may be only a fragment of its pathway.

- FADH2 + O2 + 4-Hydroxyphenylacetate -> FAD + H2O + 3-4-Dihydroxyphenylacetate in the cytosol. 4 hydroxyphenylacetate 3 monooxygenase FADH2 (EC 1.14.14.9), encoded by WP_075726095.1.
- O2 + 3-4-Dihydroxyphenylacetate -> H+ + 2-Hydroxy-5-carboxymethylmuconate-Semialdehyde in the cytosol. 3 4 dihydroxyphenylacetate 2 3 dioxygenase (EC 1.13.11.15), no gene assigned.
- H2O + NAD+ + 2-Hydroxy-5-carboxymethylmuconate-Semialdehyde -> 2 H+ + NADH + 5-Carboxymethyl-2-hydroxymuconate in the cytosol. 4 carboxy 2 hydroxymuconate 6 semialdehyde dehydrogenase (EC 1.2.1.60), encoded by WP_075724525.1 or WP_075727872.1.
- 5-Carboxymethyl-2-hydroxymuconate -> 5-Carboxy-2-oxohept-3-enedioate in the cytosol. 5 carboxymethyl 2 hydroxymuconate delta isomerase (EC 5.3.3.10), no gene assigned.
- H+ + 5-Carboxy-2-oxohept-3-enedioate -> CO2 + 2-Hydroxyhepta-2-4-dienedioate in the cytosol. 5 carboxy 2 oxohept 3 enedioate decarboxylation, encoded by WP_075724529.1.
- H2O + 2-Hydroxyhepta-2-4-dienedioate -> 4-Hydroxy-2-ketopimelate in the cytosol. 2hh24dd hydratase, encoded by WP_075724523.1.
- 4-Hydroxy-2-ketopimelate -> Pyruvate + Succinic semialdehyde in the cytosol. 4h2kpi Lyase (EC 4.1.2.52), encoded by WP_075724521.1.
- H+ + NADH + O2 + 4-Hydroxyphenylacetate -> H2O + NAD+ + 3-4-Dihydroxyphenylacetate in the cytosol. 4 hydroxyphenylacetate 3 monooxygenase nadh (EC 1.14.14.9), encoded by WP_075726095.1.

Subsystem: 4 hydroxyphenylacetate catabolism